Organism: Streptococcus massiliensis. Proteins placed by automatic annotation (unreviewed entries).

Sub-pathway: 5-phospho-alpha-D-ribose 1-diphosphate from D-ribose 5-phosphate (route I)
Step 1 of 1: ribose-phosphate diphosphokinase (EC 2.7.6.1). Genes: prsA_1 (NCTC13765_00742, A0A380KWY4), prs (NCTC13765_00441, A0A380KXZ7)
  D-ribose 5-phosphate + ATP = 5-phospho-alpha-D-ribose 1-diphosphate + AMP + H(+) [RHEA:15609]

Not placed at a step:
Member: phosphopentomutase (EC 5.4.2.7). Genes: deoB (NCTC13765_00270, A0A380KZ53)
  2-deoxy-alpha-D-ribose 1-phosphate = 2-deoxy-D-ribose 5-phosphate [RHEA:27658]
  alpha-D-ribose 1-phosphate = D-ribose 5-phosphate [RHEA:18793]

Pathway: 5-phospho-alpha-D-ribose 1-diphosphate biosynthesis (metabolic intermediate biosynthesis) in Streptococcus massiliensis.
